# Amino acid metabolism > biosynthesis > shikimate family > shikimate pathway > 3-deoxy-D-arabino-heptulosonate 7-phosphate (DAHP) synthase

Organism: Actinidia chinensis
Source: MapMan bin assignment (PLAZA 5.0)

Genes assigned to this bin (2):
- Actinidia28046
- Actinidia29257

Identifier: 4.1.5.1.1
Parent bin: Amino acid metabolism > biosynthesis > shikimate family > shikimate pathway
